DUMP biosynthesis in Microlunatus flavus

Class: Pyrimidine metabolism. Proteins placed by automatic annotation (unreviewed entries).

Sub-pathway: dUMP from dCTP
Step 1 of 1: dCTP deaminase (dUMP-forming) (EC 3.5.4.30). Genes: dcd (SAMN05421756_108132, A0A1H9L411)
  dCTP + 2 H2O = dUMP + NH4(+) + diphosphate [RHEA:19205]

Sub-pathway: dUMP from dCTP (dUTP route)
Step 2 of 2: dUTP diphosphatase (EC 3.6.1.23). Genes: dut (SAMN05421756_11525, A0A1H9NIW2)
  dUTP + H2O = dUMP + diphosphate + H(+) [RHEA:10248]
